Organism: Ictidomys tridecemlineatus
Source: Rat Genome Database Pathway Ontology annotations
Evidence codes: ISO sequence orthology

Genes annotated directly (1):
- Npr3: ISO PMID:12829435

Further genes annotated to more specific terms (5):
- Corin (corin, serine peptidase)
- Nppa
- Nppb
- Nppc
- Npr2

Pathway: natriuretic peptide signaling pathway
The natriuretic peptide family consists of three peptide hormones of diverse roles in cardiovascular as well as neuroendocrine and renal functions.
Identifier: PW:0000470
Parent terms: is a peptide and protein hormone signaling pathway; part of cardiovascular system homeostasis pathway
Child terms with annotated genes: atrial natriuretic peptide signaling pathway (2); brain natriuretic peptide signaling pathway (1); C-type natriuretic peptide signaling pathway (3)
